EMBL GEMs Kitasatospora aureofaciens DM 1: Nitrogen metabolism
Organism: Kitasatospora aureofaciens DM 1
8 reactions and 7 genes.
The model file names no subsystems; reactions are grouped by the subsystem or pathway that their identifiers have in BiGG, VMH, KEGG or MetaCyc, so a group may be only a fragment of its pathway.

- Agmatine + H2O -> H+ + Ammonium + N-Carbamoylputrescine in the cytosol. Agmatine deaminase (EC 3.5.3.12), no gene assigned.
- 2 H+ + 2 H2O + N-Carbamoylputrescine -> Bicarbonate + Ammonium + Putrescine in the cytosol. N-carbamoylputrescine amidohydrolase, encoded by IE236_RS13230 [WP_030551687_1].
- Allantoin + H2O -> Allantoate + H+ in the cytosol. Allantoinase (EC 3.5.2.5), encoded by allB [WP_030282964_1] or WP_084768357.1.
- CO2 + 5,10-Methylenetetrahydrofolate + NADH + Ammonium -> Glycine + NAD+ + 5,6,7,8-Tetrahydrofolate in the cytosol. GLYCL 2 (EC 2.1.2.10), encoded by gcvT [WP_030287040_1].
- CO2 + H2O <-> Carbonic acid in the cytosol. Carboxylic acid dissociation, encoded by IE236_RS32005 [WP_030556071_1] or IE236_RS22425 [WP_078938824_1].
- NADH + 2 Nitric oxide + 2 O2 -> H+ + NAD+ + 2 Nitrate in the cytosol. Nitric oxide dioxygenase (EC 1.14.12.17), encoded by IE236_RS11500 [WP_030554780_1].
- NADPH + 2 Nitric oxide + 2 O2 -> H+ + NADP+ + 2 Nitrate in the cytosol. Nitric oxide dioxygenase (EC 1.14.12.17), encoded by IE236_RS11500 [WP_030554780_1].
- 2 H+ + H2O + (-)-Ureidoglycolate -> CO2 + Glyoxylate + 2 Ammonium in the cytosol. Ureidoglycolate hydrolase (EC 3.5.3.19), no gene assigned.